Ovarian steroidogenesis - Budorcas taxicolor (takin)
KEGG pathway btax04913
Organism: Budorcas taxicolor (takin) (Eukaryotes > Animals > Mammals > Artiodactyla)
Projected from a reference pathway through KEGG orthologs, so not all of it need apply to this organism.
Class: Organismal Systems > Endocrine system

The ovarian steroids, 17-beta estradiol (E2) and progesterone (P4), are critical for normal uterine function, establishment and maintenance of pregnancy, and mammary gland development. Furthermore, the local effects that are essential for normal ovarian physiology are dependent on the endocrine, paracrine, and autocrine actions of E2, P4, and androgens. In most mammals (including humans and mice), ovarian steroidogenesis occurs according to the two-cell/two-gonadotropin theory. This theory describes how granulosa and theca cells work together to make the ovarian steroids. Theca cells respond to LH signaling by increasing the expression of enzymes necessary for the conversion of cholesterol to androgens, such as androstenedione (A) and testosterone (T). Granulosa cells respond to FSH signaling by increasing the expression of enzymes necessary for the conversion of theca-derived androgens into estrogens (E2 and estrone).

Interactions and regulation (reference wiring, genes placed by orthology)
CGA/LHB activates LHCGR.
LHCGR activates GNAS/128058829 [GNAS].
GNAS/128058829 [GNAS] activates ADCY1 group (ADCY1, ADCY2, ADCY3, ADCY4, ADCY5, ADCY6, ADCY7, ADCY8, ADCY9) and PLA2G4D group (PLA2G4D, PLA2G4E, PLA2G4F, PLA2G4B, PLA2G4A).
ADCY1 group activates 3',5'-Cyclic AMP.
3',5'-Cyclic AMP activates PRKACB/PRKACA, PLA2G4D group and 128054551 [ACOT1_2_4]/128054553 [ACOT1_2_4].
PRKACB/PRKACA indirectly induces expression of STAR, 128067746 [CYP17A]/128071173 [CYP17A] and 128045498 [HSD3B].
INS activates INSR.
IGF1 activates IGF1R.
CGA/FSHB activates FSHR.
FSHR activates GNAS/128058829 [GNAS].
PRKACB/PRKACA indirectly induces expression of 128054322 [CYP19A]/128054328 [CYP19A], HSD17B2 group (HSD17B2, 128058197 [AKR1C3], 128058202 [AKR1C3], 128058203 [AKR1C3], 128058208 [AKR1C3], 128058211 [AKR1C3], 128058212 [AKR1C3], 128058213 [AKR1C3], 128058216 [AKR1C3]) and HSD17B1/HSD17B7.

Genes
HSD17B1 (128064553): 17-beta-hydroxysteroid dehydrogenase type 1 [K00044; EC 1.1.1.62]
128045498: 3 beta-hydroxysteroid dehydrogenase\/Delta 5-->4-isomerase [K00070; EC 1.1.1.145, 5.3.3.1]
ALOX5 (128048043): polyunsaturated fatty acid 5-lipoxygenase [K00461; EC 1.13.11.34]
128066929: cholesterol side-chain cleavage enzyme, mitochondrial [K00498; EC 1.14.15.6]
128067746: steroid 17-alpha-hydroxylase\/17,20 lyase isoform X1 [K00512; EC 1.14.14.19, 1.14.14.32]
128071173: steroid 17-alpha-hydroxylase\/17,20 lyase isoform X1 [K00512; EC 1.14.14.19, 1.14.14.32]
128054551: acyl-coenzyme A thioesterase 2, mitochondrial-like [K01068; EC 3.1.2.2]
128054553: LOW QUALITY PROTEIN: acyl-coenzyme A thioesterase 1-like [K01068; EC 3.1.2.2]
128058197: LOW QUALITY PROTEIN: prostaglandin F synthase 1-like [K04119; EC 1.1.1.51, 1.1.1.188, 1.1.1.213, 1.1.1.357]
128058202: dihydrodiol dehydrogenase 3-like isoform X1 [K04119; EC 1.1.1.51, 1.1.1.188, 1.1.1.213, 1.1.1.357]
128058203: dihydrodiol dehydrogenase 3 isoform X1 [K04119; EC 1.1.1.51, 1.1.1.188, 1.1.1.213, 1.1.1.357]
128058208: dihydrodiol dehydrogenase 3-like [K04119; EC 1.1.1.51, 1.1.1.188, 1.1.1.213, 1.1.1.357]
128058211: LOW QUALITY PROTEIN: dihydrodiol dehydrogenase 3-like [K04119; EC 1.1.1.51, 1.1.1.188, 1.1.1.213, 1.1.1.357]
128058212: dihydrodiol dehydrogenase 3-like [K04119; EC 1.1.1.51, 1.1.1.188, 1.1.1.213, 1.1.1.357]
128058213: dihydrodiol dehydrogenase 3-like [K04119; EC 1.1.1.51, 1.1.1.188, 1.1.1.213, 1.1.1.357]
128058216: prostaglandin F synthase 1-like [K04119; EC 1.1.1.51, 1.1.1.188, 1.1.1.213, 1.1.1.357]
FSHR (128056390): follicle-stimulating hormone receptor [K04247]
LHCGR (128056500): lutropin-choriogonadotropic hormone receptor [K04248]
PRKACB (128044465): cAMP-dependent protein kinase catalytic subunit beta [K04345; EC 2.7.11.11]
PRKACA (128050339): cAMP-dependent protein kinase catalytic subunit alpha [K04345; EC 2.7.11.11]
INS (128069208): insulin [K04526]
INSR (128050313): insulin receptor isoform X1 [K04527; EC 2.7.10.1]
GNAS (128058250): guanine nucleotide-binding protein G(s) subunit alpha isoforms XLas [K04632]
128058829: guanine nucleotide-binding protein G(s) subunit alpha [K04632]
IGF1R (128066571): insulin-like growth factor 1 receptor [K05087; EC 2.7.10.1]
FSHB (128060511): follitropin subunit beta [K05250]
IGF1 (128048032): insulin-like growth factor I [K05459]
BMP15 (128070392): bone morphogenetic protein 15 [K05498]
128066562: cytochrome P450 1A1 [K07408; EC 1.14.14.1]
128056850: cytochrome P450 1B1 [K07410; EC 1.14.14.1]
128044628: cytochrome P450 2J2-like [K07418; EC 1.14.14.1, 1.14.14.73, 1.14.14.74, 1.14.14.75]
128044629: cytochrome P450 2J2-like [K07418; EC 1.14.14.1, 1.14.14.73, 1.14.14.74, 1.14.14.75]
128045187: cytochrome P450 2J2 [K07418; EC 1.14.14.1, 1.14.14.73, 1.14.14.74, 1.14.14.75]
128054322: LOW QUALITY PROTEIN: aromatase-like [K07434; EC 1.14.14.14]
128054328: aromatase [K07434; EC 1.14.14.14]
ADCY1 (128046764): adenylate cyclase type 1 [K08041; EC 4.6.1.1]
ADCY2 (128066123): adenylate cyclase type 2 [K08042; EC 4.6.1.1]
ADCY3 (128056879): adenylate cyclase type 3 [K08043; EC 4.6.1.1]
ADCY4 (128053854): adenylate cyclase type 4 isoform X1 [K08044; EC 4.6.1.1]
ADCY5 (128067499): adenylate cyclase type 5 [K08045; EC 4.6.1.1]
ADCY6 (128047362): adenylate cyclase type 6 isoform X1 [K08046; EC 4.6.1.1]
ADCY7 (128063240): adenylate cyclase type 7 [K08047; EC 4.6.1.1]
ADCY8 (128059256): adenylate cyclase type 8 [K08048; EC 4.6.1.1]
ADCY9 (128043555): adenylate cyclase type 9 [K08049; EC 4.6.1.1]
LHB (128063719): lutropin subunit beta [K08521]
CGA (128053493): glycoprotein hormones alpha chain [K08522]
PTGS2 (128061601): prostaglandin G/H synthase 2 [K11987; EC 1.14.99.1]
LDLR (128050700): low-density lipoprotein receptor [K12473]
HSD17B2 (128063826): 17-beta-hydroxysteroid dehydrogenase type 2 [K13368; EC 1.1.1.62, 1.1.1.239]
HSD17B7 (128045446): 3-keto-steroid reductase\/17-beta-hydroxysteroid dehydrogenase 7 [K13373; EC 1.1.1.62, 1.1.1.270]
SCARB1 (128062209): scavenger receptor class B member 1 isoform X1 [K13885]
PLA2G4D (128053914): cytosolic phospholipase A2 delta [K16342; EC 3.1.1.4]
PLA2G4E (128053916): cytosolic phospholipase A2 epsilon [K16342; EC 3.1.1.4]
PLA2G4F (128053917): cytosolic phospholipase A2 zeta [K16342; EC 3.1.1.4]
PLA2G4B (128054024): cytosolic phospholipase A2 beta [K16342; EC 3.1.1.4]
PLA2G4A (128061302): cytosolic phospholipase A2 [K16342; EC 3.1.1.4]
BMP6 (128055958): bone morphogenetic protein 6 [K16620]
STAR (128068372): steroidogenic acute regulatory protein, mitochondrial [K16931]
